D-glycero-D-manno-heptose 7-phosphate biosynthesis in Chitinophaga varians

Class: Carbohydrate biosynthesis. Proteins placed by automatic annotation (unreviewed entries).

Sub-pathway: D-glycero-alpha-D-manno-heptose 7-phosphate and D-glycero-beta-D-manno-heptose 7-phosphate from sedoheptulose 7-phosphate
Step 1 of 1: D-sedoheptulose-7-phosphate isomerase (EC 5.3.1.28). Genes: gmhA (HGH92_00915, A0A847RIN1)
  2 D-sedoheptulose 7-phosphate = D-glycero-alpha-D-manno-heptose 7-phosphate + D-glycero-beta-D-manno-heptose 7-phosphate [RHEA:27489]
